A KEGG organism pathway
Organism: Weissella sagaensis (Prokaryotes > Bacteria > Bacilli > Weissella)
Genes are placed on KEGG's reference pathway by orthology. The organism may not use every step.
Only part of this genome's gene assignments is listed here.

[Reactions]
L-Glutamate => L-Glutamine. ATP + L-Glutamate + Ammonia <=> ADP + Orthophosphate + L-Glutamine (R00253, EC 6.3.1.2). Catalysed by glutamine synthetase: glnA (AB9G37_00295).
L-Glutamine => Ammonia + L-Glutamate. L-Glutamine + H2O <=> L-Glutamate + Ammonia (R00256, EC 3.5.1.2). Catalysed by phosphoribosylformylglycinamidine synthase subunit PurQ / glutaminase: purQ (AB9G37_03295).
L-Glutamine => D-Glucosamine 6-phosphate. L-Glutamine + D-Fructose 6-phosphate <=> L-Glutamate + D-Glucosamine 6-phosphate (R00768, EC 2.6.1.16). Catalysed by glutamine---fructose-6-phosphate transaminase (isomerizing): glmS (AB9G37_03745).
L-Glutamine => 5-Phosphoribosylamine. 5-Phosphoribosylamine + Diphosphate + L-Glutamate <=> L-Glutamine + 5-Phospho-alpha-D-ribose 1-diphosphate + H2O (R01072, EC 2.4.2.14). Catalysed by amidophosphoribosyltransferase: purF (AB9G37_03285).
N6-(1,2-Dicarboxyethyl)-AMP => Fumarate. N6-(1,2-Dicarboxyethyl)-AMP <=> Fumarate + AMP (R01083, EC 4.3.2.2). Catalysed by adenylosuccinate lyase: purB (AB9G37_04715).

The pathway described above: Alanine, aspartate and glutamate metabolism - Weissella sagaensis
KEGG pathway wsa00250
Class: Metabolism > Amino acid metabolism
